Mannan Metabolism in Salinivirga cyanobacteriivorans L21 Spi D4
Subsystem of EMBL GEMs Salinivirga cyanobacteriivorans L21 Spi D4, a genome-scale metabolic model of Salinivirga cyanobacteriivorans L21 Spi D4. It holds 3 reactions and 1 gene.
The model file names no subsystems; reactions are grouped by the subsystem or pathway that their identifiers have in BiGG, VMH, KEGG or MetaCyc, so a group may be only a fragment of its pathway.

1. Mannase (MANA3)
   H2O + Mannotetraose => D-Mannose + Mannotriose (beta-1,4)  (cytosol)
   Genes: WP_057954449.1

2. Mannase (MANA2)
   H2O + Mannotriose (beta-1,4) => D-Mannose + Mannobiose (beta-1,4)  (cytosol)
   Genes: WP_057954449.1

3. Mannase (MANA1)
   H2O + Mannobiose (beta-1,4) => 2 D-Mannose  (cytosol)
   Genes: WP_057954449.1